A KEGG organism pathway
Organism: Georgenia wutianyii (Prokaryotes > Bacteria > Actinomycetota > Georgenia)
Derived from the reference map by orthology, which does not show that the pathway is active here.
Only part of this genome's gene assignments is listed here.

Reactions
- dTDP-glucose => dTDP-4-oxo-6-deoxy-D-glucose. dTDP-glucose <=> dTDP-4-oxo-6-deoxy-D-glucose + H2O (R06513, EC 4.2.1.46). Catalysed by dTDP-glucose 4,6-dehydratase: rfbB (FE251_02880).

Name of this pathway: Biosynthesis of vancomycin group antibiotics - Georgenia wutianyii
KEGG pathway gez01055
Class: Metabolism > Metabolism of terpenoids and polyketides
